Protein lipoylation via exogenous pathway in Penicillium griseofulvum

Class: Protein modification. Proteins placed by automatic annotation (unreviewed entries).

Other members. Genes: PGRI_042240 (A0A135L8M4)
